Phosphatidylcholine biosynthesis in Vigna angularis var. angularis

Class: Phospholipid metabolism. Proteins placed by automatic annotation (unreviewed entries).

Member: phosphatidyl-N-methylethanolamine N-methyltransferase (EC 2.1.1.71). Genes: Vigan.09G230300 (VIGAN_09230300, A0A0S3T0Q1)
  a 1,2-diacyl-sn-glycero-3-phospho-N-methylethanolamine + S-adenosyl-L-methionine = a 1,2-diacyl-sn-glycero-3-phospho-N,N-dimethylethanolamine + S-adenosyl-L-homocysteine + H(+) [RHEA:32735]
  a 1,2-diacyl-sn-glycero-3-phospho-N,N-dimethylethanolamine + S-adenosyl-L-methionine = a 1,2-diacyl-sn-glycero-3-phosphocholine + S-adenosyl-L-homocysteine + H(+) [RHEA:32739]
Other members. Genes: Vigan.06G062300 (VIGAN_06062300, A0A0S3SA37)
